# Glycosphingolipid biosynthesis - ganglio series - Hippoglossus stenolepis (Pacific halibut)
KEGG pathway hsp00604
Organism: Hippoglossus stenolepis (Pacific halibut) (Eukaryotes > Animals > Fishes > other Teleostei)
Projected from a reference pathway through KEGG orthologs, so not all of it need apply to this organism.
Class: Metabolism > Glycan biosynthesis and metabolism

Glycosphingolipid biosynthesis, ganglio series, LacCer => GT3 (module M00069, complete in this genome)
1. Lactosylceramide => GM3. CMP-N-acetylneuraminate + Lactosylceramide <=> CMP + GM3 (R05937, EC 2.4.3.9). Catalysed by lactosylceramide alpha-2,3-sialyltransferase (sialyltransferase 9): st3gal5 (118111911).
2. GM3 => GD3. CMP-N-acetylneuraminate + GM3 <=> CMP + GD3 (R05940, EC 2.4.3.8). Catalysed by alpha-N-acetylneuraminate alpha-2,8-sialyltransferase (sialyltransferase 8A): st8sia1 (118101632).
3. GD3 => GT3. CMP-N-acetylneuraminate + GD3 <=> CMP + GT3 (R05947, EC 2.4.3.8). Catalysed by alpha-N-acetyl-neuraminate alpha-2,8-sialyltransferase (sialyltransferase 8E): st8sia5 (118125607); alpha-N-acetylneuraminate alpha-2,8-sialyltransferase (sialyltransferase 8A): st8sia1.

Further reactions
* Lactosylceramide => GA2. UDP-N-acetyl-D-galactosamine + Lactosylceramide <=> UDP + GA2 (R05938, EC 2.4.1.92). Catalysed by (N-Acetylneuraminyl)-galactosylglucosylceramide N-acetylgalactosaminyltransferase: b4galnt1b (118105510), b4galnt1a (118111613).
* GA2 => Asialo-GM1. UDP-D-galactose + GA2 <=> UDP + Asialo-GM1 (R05956, EC 2.4.1.62). Catalysed by ganglioside galactosyltransferase: b3galt4 (118111246).
* Asialo-GM1 => GM1b. CMP-N-acetylneuraminate + Asialo-GM1 <=> CMP + GM1b (R05957, EC 2.4.3.2). Catalysed by beta-galactoside alpha-2,3-sialyltransferase (sialyltransferase 4A): 118125268; beta-galactoside alpha-2,3-sialyltransferase (sialyltransferase 4B): st3gal2 (118110087).
* GM1b => GD1c. CMP-N-acetylneuraminate + GM1b <=> CMP + GD1c (R05958). Catalysed by alpha-N-acetyl-neuraminate alpha-2,8-sialyltransferase (sialyltransferase 8E): st8sia5.
* GM1b => GD1a. CMP-N-acetylneuraminate + GM1b <=> CMP + GD1a (R05959, EC 2.4.3.7). Catalysed by N-acetylgalactosaminide alpha-2,6-sialyltransferase (sialyltransferase 7C): st6galnac3 (118118293); N-acetylgalactosaminide alpha-2,6-sialyltransferase (sialyltransferase 7D): st6galnac4 (118125689); N-acetylgalactosaminide alpha-2,6-sialyltransferase (sialyltransferase 7E): st6galnac5a (118118171), st6galnac5b (124854648); N-acetylgalactosaminide alpha-2,6-sialyltransferase (sialyltransferase 7F): st6galnac6 (118125812).
* GM3 => GM2. UDP-N-acetyl-D-galactosamine + GM3 <=> UDP + GM2 (R05939, EC 2.4.1.92). Catalysed by (N-Acetylneuraminyl)-galactosylglucosylceramide N-acetylgalactosaminyltransferase: b4galnt1b, b4galnt1a.
* GM2 => GM1. UDP-D-galactose + GM2 <=> UDP + GM1 (R05941, EC 2.4.1.62). Catalysed by ganglioside galactosyltransferase: b3galt4.
* GM1 => GD1a. CMP-N-acetylneuraminate + GM1 <=> CMP + GD1a (R05942, EC 2.4.3.2). Catalysed by beta-galactoside alpha-2,3-sialyltransferase (sialyltransferase 4A): 118125268; beta-galactoside alpha-2,3-sialyltransferase (sialyltransferase 4B): st3gal2.
* GD1a => GT1a. CMP-N-acetylneuraminate + GD1a <=> CMP + GT1a (R05943, EC 2.4.3.-). Catalysed by alpha-N-acetyl-neuraminate alpha-2,8-sialyltransferase (sialyltransferase 8E): st8sia5.
* GD1a => GT1aalpha. CMP-N-acetylneuraminate + GD1a <=> CMP + GT1aalpha (R05945). Catalysed by N-acetylgalactosaminide alpha-2,6-sialyltransferase (sialyltransferase 7F): st6galnac6.
* GM1 => GM2. GM1 + H2O <=> GM2 + D-Galactose (R06010, EC 3.2.1.23). Catalysed by beta-galactosidase: glb1 (118121429).
* GM2 => GM3. GM2 + H2O <=> GM3 + N-Acetyl-D-galactosamine (R06004, EC 3.2.1.52). Catalysed by hexosaminidase: hexb (118125501).
* GD3 => GD2. UDP-N-acetyl-D-galactosamine + GD3 <=> UDP + GD2 (R05946, EC 2.4.1.92). Catalysed by (N-Acetylneuraminyl)-galactosylglucosylceramide N-acetylgalactosaminyltransferase: b4galnt1b, b4galnt1a.
* GD2 => GD1b. UDP-D-galactose + GD2 <=> UDP + GD1b (R05948, EC 2.4.1.62). Catalysed by ganglioside galactosyltransferase: b3galt4.
* GD1b => GT1b. CMP-N-acetylneuraminate + GD1b <=> CMP + GT1b (R05949, EC 2.4.3.2). Catalysed by beta-galactoside alpha-2,3-sialyltransferase (sialyltransferase 4A): 118125268; beta-galactoside alpha-2,3-sialyltransferase (sialyltransferase 4B): st3gal2.
* GT1b => GQ1b. CMP-N-acetylneuraminate + GT1b <=> CMP + GQ1b (R05950, EC 2.4.99.-). Catalysed by alpha-N-acetyl-neuraminate alpha-2,8-sialyltransferase (sialyltransferase 8E): st8sia5.
* GT1b => GQ1balpha. CMP-N-acetylneuraminate + GT1b <=> CMP + GQ1balpha (R05951). Catalysed by N-acetylgalactosaminide alpha-2,6-sialyltransferase (sialyltransferase 7F): st6galnac6.
* GT3 => GT2. UDP-N-acetyl-D-galactosamine + GT3 <=> UDP + GT2 (R05952, EC 2.4.1.92). Catalysed by (N-Acetylneuraminyl)-galactosylglucosylceramide N-acetylgalactosaminyltransferase: b4galnt1b, b4galnt1a.
* GT2 => GT1c. UDP-D-galactose + GT2 <=> UDP + GT1c (R05953, EC 2.4.1.62). Catalysed by ganglioside galactosyltransferase: b3galt4.

Other genes on the map
* slc33a1 (118105951): acetyl-coenzyme A transporter 1 [K03372; EC 2.3.1.-]

Modules complete in this genome
* Glycosphingolipid biosynthesis, ganglio series, LacCer => GT3 (M00069)
